Nucleotide metabolism

Organism: Amborella trichopoda
Source: Plant Reactome R-ATR-5655149; GO: nucleotide metabolic process (GO:0009117)

Inferred computationally, by protein orthology, from the curated rice pathway; names of forms and residue numbers follow that pathway's proteins.

Parent pathway: Metabolism and regulation
Child pathways:
- PRPP biosynthesis I
- Ureide biosynthesis

Genes (sub-pathways included) (10): AMTR_s00041p00092480, LOC18429043, LOC18436727, LOC18437357, LOC18437403, LOC18437449, LOC18439810, LOC18439972, LOC18444423, LOC18448654